# DNA damage response > nonhomologous end-joining (NHEJ) repair > KU-helicase-associated DNA exonuclease (WEX)

Organism: Zea mays
Source: MapMan bin assignment (MapMan store resource 537)

Genes assigned to this bin (1):
- LOC100193139 (uncharacterized LOC100193139)

Identifier: 14.4.2
Parent bin: DNA damage response > nonhomologous end-joining (NHEJ) repair
